Organism: Glycine max

Inferred computationally, by protein orthology, from the curated rice pathway; names of forms and residue numbers follow that pathway's proteins.

Steps (the source gives no order; links and order are inferred where one step's product is used by another):

Step 1: Expression of PRR95
Outputs: Homologues of PRR95
Takes place in: nucleoplasm
Where:
  Homologues of PRR95 = any of LOC100777119, LOC100784383, LOC100779346, LOC100802674, LOC100791698, LOC100809490
Next: step 2

Step 2: Expression of CCA1
Outputs: Homologues of CCA1
Takes place in: nucleoplasm
Activators (+): CK2 alpha:CK2 beta | PIF3:PHYA
Negative regulators: Homologues of PRR73 | Homologues of PRR95 | Homologues of CHE
Where:
  Homologues of CCA1 = any of LCL3, LCL4, MYB114, LCL1
  CK2 alpha:CK2 beta = complex of Homologues of CK2 beta, Homologues of CK2 alpha
  Homologues of CK2 beta = any of LOC100784315, LOC100789357, LOC100784848, LOC100793573, LOC100799304, LOC100780095
  Homologues of CK2 alpha = any of LOC100817795, LOC100776388
  Homologues of PRR73 = any of GLYMA_U034500, LOC100796933, PRR3B, LOC100806454
  Homologues of CHE = any of LOC100782271, LOC100800443, LOC100799005, LOC100786264, LOC100795254
  PIF3:PHYA = complex of Ghost homologue of PIF3, Homologues of PfrA
  Homologues of PfrA = any of GLYMA_03G227300, PHYA, PHYA3, E4
Next: step 4, step 3

Step 3: Phosphorylation of CCA1
Inputs: Homologues of CCA1 + ATP
Outputs: ADP + phosphorylated Homologues of CCA1
Takes place in: nucleoplasm
Catalyst: CK2 alpha:CK2 beta, protein serine/threonine kinase activity (EC 2.7.11.-)
Next: step 4

Step 4: Expression of PRR1/TOC1
Outputs: Homologues of TOC1
Takes place in: nucleoplasm
Negative regulators: Homologues of CCA1
Where:
  Homologues of TOC1 = any of LOC100799728, LOC100786522, GLYMA_06G196200, LOC100813917
Next: step 5, step 6

Step 5: Expression of CHE
Outputs: Homologues of CHE
Takes place in: nucleoplasm
Negative regulators: Homologues of TOC1
Next: step 2

Step 6: ubiquitin mediated degradation of TOC1
Inputs: Homologues of TOC1
Takes place in: nucleoplasm
Negative regulators: ZTL:GI
Where:
  ZTL:GI = complex of Homologues of ZTL, Ghost homologue of OsGI
  Homologues of ZTL = any of LOC100805523, ZTL2, ZTL1, ZTL

Step 7: conversion of active PHYA into inactive PHYA
Inputs: Homologues of PrA (active)
Outputs: Homologues of PrA (inactive)
Takes place in: cytosol
Where:
  Homologues of PrA = any of GLYMA_03G227300, PHYA, PHYA3, E4
Next: step 9, step 8

Step 8: conversion of inactive PHYA into active PHYA
Inputs: Homologues of PrA (inactive)
Outputs: Homologues of PrA (active)
Takes place in: cytosol
Next: step 9, step 7

Step 9: translocation of PHYA from cytosol to nucleoplasm
Inputs: Homologues of PrA [cytosol]
Outputs: Homologues of PfrA [nucleoplasm]

Step 10: conversion of active PHYB into inactive PHYB
Inputs: Homologues of PrB (active)
Outputs: Homologues of PrB (inactive)
Takes place in: cytosol
Activators (+): Far-red light
Where:
  Homologues of PrB = any of LOC100794865, PHYB
  Far-red light = photon
Next: step 12, step 11

Step 11: conversion of inactive PHYB into active PHYB
Inputs: Homologues of PrB (inactive)
Outputs: Homologues of PrB (active)
Takes place in: cytosol
Activators (+): Red light
Where:
  Red light = photon
Next: step 12, step 10

Step 12: translocation of PHYB from cytosol to nucleoplasm
Inputs: Homologues of PrB [cytosol]
Outputs: Homologues of PfrB [nucleoplasm]
Where:
  Homologues of PfrB = any of LOC100794865, PHYB

Step 13: Activation of CRY
Outputs: CRY
Takes place in: nucleoplasm
Activators (+): Blue light
Where:
  CRY = any of Homologues of CRY1, Homologues of CRY2
  Homologues of CRY1 = any of CRY1a, GmCRY1b1, GmCRY1d1, GmCRY1c1
  Homologues of CRY2 = any of LOC100233234, GLYMA_20G209900, CRY2B
  Blue light = photon
Next: step 14

Step 14: Formation of COP1:SPA1 complex
Inputs: Homologues of COP1 + Homologues of SPA1
Outputs: COP1:SPA1
Takes place in: nucleoplasm
Negative regulators: CRY
Where:
  Homologues of COP1 = any of LOC100813745, LOC100788171
  Homologues of SPA1 = any of LOC100799267, LOC100778303, LOC100776980, LOC100784300, LOC100813452, LOC100802144
  COP1:SPA1 = complex of Homologues of COP1, Homologues of SPA1
Next: step 15

Step 15: ubiquitin mediated degradation of HY5
Inputs: Homologues of Hy5
Takes place in: nucleoplasm
Negative regulators: COP1:SPA1
Where:
  Homologues of Hy5 = any of STF2, BZIP36

Genes (58): BZIP36, CRY1a, CRY2B, E4, GLYMA_03G227300, GLYMA_06G196200, GLYMA_20G209900, GLYMA_U034500, GmCRY1b1, GmCRY1c1, GmCRY1d1, LCL1, LCL3, LCL4, LOC100233234, LOC100776388, LOC100776980, LOC100777119, LOC100778303, LOC100779346, LOC100780095, LOC100782271, LOC100784300, LOC100784315, LOC100784383, LOC100784848, LOC100786264, LOC100786522, LOC100788171, LOC100789357, LOC100791698, LOC100793573, LOC100794865, LOC100795254, LOC100796933, LOC100799005, LOC100799267, LOC100799304, LOC100799728, LOC100800443, LOC100802144, LOC100802674, LOC100805523, LOC100806454, LOC100809490, LOC100813452, LOC100813745, LOC100813917, LOC100817795, MYB114, PHYA, PHYA3, PHYB, PRR3B, STF2, ZTL, ZTL1, ZTL2

These steps make up the pathway: Circadian rhythm
Plant Reactome R-GMA-8933811; GO: circadian rhythm (GO:0007623)